FAD biosynthesis in Ornithinimicrobium humiphilum

Class: Cofactor biosynthesis. Proteins placed by automatic annotation (unreviewed entries).

Sub-pathway: FAD from FMN
Step 1 of 1: FAD synthase (EC 2.7.7.2); riboflavin kinase (EC 2.7.1.26). Genes: FB476_2093 (A0A543KQ27)
  FMN + ATP + H(+) = FAD + diphosphate [RHEA:17237]
  riboflavin + ATP = FMN + ADP + H(+) [RHEA:14357]
